FoF1-type ATP synthase in Geminicoccaceae bacterium SCSIO 64248

Genome GCA_029814805.1 (Alphaproteobacteria); 9 of 12 orthologous groups present.

- AtpA, FoF1-type ATP synthase, alpha subunit (COG0056; EC 7.1.2.2): P4R82_22470 (WGF88210.1, 509 aa)
  ATP + H2O + 4 H(+)(in) = ADP + phosphate + 5 H(+)(out)
- AtpD, FoF1-type ATP synthase, beta subunit (COG0055; EC 7.1.2.2): P4R82_22480 (WGF88212.1, 482 aa)
  ATP + H2O + 4 H(+)(in) = ADP + phosphate + 5 H(+)(out)
- AtpG, FoF1-type ATP synthase, gamma subunit (COG0224; EC 7.1.2.2): P4R82_22475 (WGF88211.1, 299 aa)
  ATP + H2O + 4 H(+)(in) = ADP + phosphate + 5 H(+)(out)
- AtpH, FoF1-type ATP synthase, delta subunit (COG0712; EC 7.1.2.2): P4R82_22465 (WGF90703.1, 186 aa)
  ATP + H2O + 4 H(+)(in) = ADP + phosphate + 5 H(+)(out)
- AtpC, FoF1-type ATP synthase, epsilon subunit (COG0355; EC 7.1.2.2): P4R82_22485 (WGF88213.1, 138 aa)
  ATP + H2O + 4 H(+)(in) = ADP + phosphate + 5 H(+)(out)
- AtpB, FoF1-type ATP synthase, membrane subunit a (COG0356; EC 7.1.2.2): P4R82_20225 (WGF87775.1, 269 aa)
  ATP + H2O + 4 H(+)(in) = ADP + phosphate + 5 H(+)(out)
- AtpF, FoF1-type ATP synthase, membrane subunit b or b' (COG0711; EC 7.1.2.2): P4R82_20235 (WGF87777.1, 164 aa), P4R82_20240 (WGF87778.1, 157 aa)
  ATP + H2O + 4 H(+)(in) = ADP + phosphate + 5 H(+)(out)
- AtpE, FoF1-type ATP synthase, membrane subunit c/Archaeal/vacuolar-type H+-ATPase, subunit K (COG0636; EC 7.1.2.2): P4R82_20230 (WGF87776.1, 74 aa)
  ATP + H2O + 4 H(+)(in) = ADP + phosphate + 5 H(+)(out)
- AtpZ, FoF1-type ATP synthase AtpZ/Atp1/AtpQ subunit, putative Ca2+/Mg2+ transporter (COG5336; EC 7.1.2.2): P4R82_20220 (WGF87774.1, 109 aa)
  ATP + H2O + 4 H(+)(in) = ADP + phosphate + 5 H(+)(out)
Not found in this genome: AtpI (COG3312), Atp1 (COG5756), AtpR (COG5757)
